L-lysine biosynthesis via AAA pathway in Moesziomyces antarcticus

Class: Amino-acid biosynthesis. Proteins placed by automatic annotation (unreviewed entries).

Sub-pathway: L-alpha-aminoadipate from 2-oxoglutarate
Step 1 of 5: homocitrate synthase (EC 2.3.3.14). Genes: PAN0_069c6576 (A0A081CNT5)
  acetyl-CoA + 2-oxoglutarate + H2O = (2R)-homocitrate + CoA + H(+) [RHEA:12929]
Step 3 of 5: homoaconitate hydratase (EC 4.2.1.36). Genes: PAN0_014c4921 (A0A081CJ52), PSANT_05433 (A0A5C3FVG5)
  (2R,3S)-homoisocitrate = cis-homoaconitate + H2O [RHEA:15485]

Sub-pathway: L-lysine from L-alpha-aminoadipate (fungal route)
Step 1 of 3: L-2-aminoadipate reductase (EC 1.2.1.95); L-aminoadipate-semialdehyde dehydrogenase (EC 1.2.1.31). Genes: PSANT_01814 (A0A5C3FL29)
  (S)-2-amino-6-oxohexanoate + AMP + diphosphate + NADP(+) = L-2-aminoadipate + NADPH + ATP + H(+) [RHEA:46936]
  (S)-2-amino-6-oxohexanoate + NADP(+) + H2O = L-2-aminoadipate + NADPH + 2 H(+) [RHEA:12304]
  (S)-2-amino-6-oxohexanoate + NAD(+) + H2O = L-2-aminoadipate + NADH + 2 H(+) [RHEA:12308]
Step 3 of 3: saccharopine dehydrogenase (NAD(+), L-lysine-forming) (EC 1.5.1.7). Genes: PAN0_033c6267 (A0A081CMZ1)
  L-saccharopine + NAD(+) + H2O = L-lysine + 2-oxoglutarate + NADH + H(+) [RHEA:12440]

Not placed at a step:
Other members. Genes: PSANT_05063 (A0A5C3FUD8), PSANT_04895 (A0A5C3FUJ9)
